Pathway: Phenazine biosynthesis - Nocardiopsis akebiae
KEGG pathway nake00405
Organism: Nocardiopsis akebiae (Prokaryotes > Bacteria > Actinomycetota > Nocardiopsis)
Projected from a reference pathway through KEGG orthologs, so not all of it need apply to this organism.
Class: Metabolism > Biosynthesis of other secondary metabolites

Pyocyanine biosynthesis, chorismate => pyocyanine (module M00835, partly present)
(1) Chorismate => 2-Amino-2-deoxyisochorismate. 2-Amino-2-deoxyisochorismate + L-Glutamate <=> Chorismate + L-Glutamine (R08956, EC 2.6.1.86). Catalysed by 2-amino-4-deoxychorismate synthase: KGD83_26650.
(2) 2-Amino-2-deoxyisochorismate => (5S,6S)-6-Amino-5-hydroxycyclohexa-1,3-diene-1-carboxylate. 2-Amino-2-deoxyisochorismate + H2O <=> (5S,6S)-6-Amino-5-hydroxycyclohexa-1,3-diene-1-carboxylate + Pyruvate (R11463, EC 3.3.2.15). Catalysed by trans-2,3-dihydro-3-hydroxyanthranilic acid synthase: KGD83_26655.
(3) (5S,6S)-6-Amino-5-hydroxycyclohexa-1,3-diene-1-carboxylate <=> (1R,6S)-6-Amino-5-oxocyclohex-2-ene-1-carboxylate (R09707, EC 5.3.3.17). Catalysed by trans-2,3-dihydro-3-hydroxyanthranilate isomerase: KGD83_26645.
(4) (1R,6S)-6-Amino-5-oxocyclohex-2-ene-1-carboxylate => (1R,5aS,6R)-4a-Hydroxy-1,4,4a,5,5a,6,9,10a-octahydrophenazine-1,6-dicarboxylate. 2 (1R,6S)-6-Amino-5-oxocyclohex-2-ene-1-carboxylate <=> (1R,5aS,6R)-4a-Hydroxy-1,4,4a,5,5a,6,9,10a-octahydrophenazine-1,6-dicarboxylate + H2O (R11568). Catalysed by phenazine biosynthesis protein: KGD83_26665.
(5) (1R,5aS,6R)-4a-Hydroxy-1,4,4a,5,5a,6,9,10a-octahydrophenazine-1,6-dicarboxylate => (1R,6R)-1,4,5,5a,6,9-Hexahydrophenazine-1,6-dicarboxylate. (1R,5aS,6R)-4a-Hydroxy-1,4,4a,5,5a,6,9,10a-octahydrophenazine-1,6-dicarboxylate <=> (1R,6R)-1,4,5,5a,6,9-Hexahydrophenazine-1,6-dicarboxylate + H2O (R11569). Catalysed by phenazine biosynthesis protein: KGD83_26665.
(6) (1R,6R)-1,4,5,5a,6,9-Hexahydrophenazine-1,6-dicarboxylate => (1R,10aS)-1,4,10,10a-Tetrahydrophenazine-1-carboxylate. (1R,6R)-1,4,5,5a,6,9-Hexahydrophenazine-1,6-dicarboxylate + Oxygen <=> (1R,10aS)-1,4,10,10a-Tetrahydrophenazine-1-carboxylate + Hydrogen peroxide + CO2 (R11570). Non-enzymatic.
(7) (1R,10aS)-1,4,10,10a-Tetrahydrophenazine-1-carboxylate => (10aS)-10,10a-Dihydrophenazine-1-carboxylate. (1R,10aS)-1,4,10,10a-Tetrahydrophenazine-1-carboxylate + Oxygen <=> (10aS)-10,10a-Dihydrophenazine-1-carboxylate + Hydrogen peroxide (R11491, EC 1.10.3.16). Catalysed by dihydrophenazinedicarboxylate synthase: phzG (KGD83_26640).
(8) (10aS)-10,10a-Dihydrophenazine-1-carboxylate <=> 5,10-Dihydrophenazine-1-carboxylate (R11576). Non-enzymatic.
(9) 5,10-Dihydrophenazine-1-carboxylate => Phenazine-1-carboxylate. 5,10-Dihydrophenazine-1-carboxylate + Oxygen <=> Phenazine-1-carboxylate + Hydrogen peroxide (R11577). Non-enzymatic.
(10) Phenazine-1-carboxylate => 5-Methylphenazine-1-carboxylate. Reaction R11533. No gene is listed for this step.
(11) 5-Methylphenazine-1-carboxylate => Pyocyanine. 5-Methylphenazine-1-carboxylate + NADH + Oxygen <=> Pyocyanine + NAD+ + CO2 + H2O (R11346, EC 1.14.13.218). Catalysed by 5-methylphenazine-1-carboxylate 1-monooxygenase: KGD83_26685.

Further reactions
* (1R,6R)-1,4,5,5a,6,9-Hexahydrophenazine-1,6-dicarboxylate => (1R,10aS)-1,4,10,10a-Tetrahydrophenazine-1,6-dicarboxylate. (1R,6R)-1,4,5,5a,6,9-Hexahydrophenazine-1,6-dicarboxylate + Oxygen <=> (1R,10aS)-1,4,10,10a-Tetrahydrophenazine-1,6-dicarboxylate + Hydrogen peroxide (R11489, EC 1.10.3.16). Catalysed by dihydrophenazinedicarboxylate synthase: phzG.
* (1R,10aS)-1,4,10,10a-Tetrahydrophenazine-1,6-dicarboxylate => (5aS)-5,5a-Dihydrophenazine-1,6-dicarboxylate. (1R,10aS)-1,4,10,10a-Tetrahydrophenazine-1,6-dicarboxylate + Oxygen <=> (5aS)-5,5a-Dihydrophenazine-1,6-dicarboxylate + Hydrogen peroxide (R11490, EC 1.10.3.16). Catalysed by dihydrophenazinedicarboxylate synthase: phzG.
* (1R)-1,4,5,10-Tetrahydrophenazine-1-carboxylate => 5,10-Dihydrophenazine-1-carboxylate. (1R)-1,4,5,10-Tetrahydrophenazine-1-carboxylate + Oxygen <=> 5,10-Dihydrophenazine-1-carboxylate + Hydrogen peroxide (R11492, EC 1.10.3.16). Catalysed by dihydrophenazinedicarboxylate synthase: phzG.
* Phenazine-1-carboxylate => 1-Hydroxyphenazine. Phenazine-1-carboxylate + NADH + Oxygen + H+ <=> 1-Hydroxyphenazine + NAD+ + CO2 + H2O (R11578, EC 1.14.13.218). Catalysed by 5-methylphenazine-1-carboxylate 1-monooxygenase: KGD83_26685.
